XMP biosynthesis via de novo pathway in Mycolicibacterium aromaticivorans JS19b1 = JCM 16368

Class: Purine metabolism. Proteins placed by automatic annotation (unreviewed entries).

Sub-pathway: XMP from IMP
Step 1 of 1: IMP dehydrogenase (EC 1.1.1.205). Genes: guaB (Y900_007375, A0A064CEN6)
  IMP + NAD(+) + H2O = XMP + NADH + H(+) [RHEA:11708]
